A KEGG organism pathway
Organism: Nakamurella sp. PAMC28650 (Prokaryotes > Bacteria > Actinomycetota > Nakamurella)
Projected from a reference pathway through KEGG orthologs, so not all of it need apply to this organism.

[Interactions and regulation (reference wiring, genes placed by orthology)]
  H7F38_25115 [fruK] is linked to beta-D-Fructose 1,6-bisphosphate (relation type not given).

[Genes]
  H7F38_25115: hexose kinase [K00882; EC 2.7.1.56]
  dhaM (H7F38_20865): PTS-dependent dihydroxyacetone kinase phosphotransferase subunit DhaM [K23993; EC 2.7.3.9, 2.7.1.202]

Name of this pathway: Phosphotransferase system (PTS) - Nakamurella sp. PAMC28650
KEGG pathway naka02060
Class: Environmental Information Processing > Membrane transport
